Organism: Paludibacterium denitrificans. Proteins placed by automatic annotation (unreviewed entries).

Sub-pathway: nicotinate D-ribonucleotide from nicotinate
Step 1 of 1: nicotinate phosphoribosyltransferase (EC 6.3.4.21). Genes: pncB (GKE73_03490, A0A844GBT0)
  5-phospho-alpha-D-ribose 1-diphosphate + nicotinate + ATP + H2O = nicotinate beta-D-ribonucleotide + ADP + phosphate + diphosphate [RHEA:36163]

Not placed at a step:
Other members. Genes: nadA (GKE73_04915, A0A844GE29)

Pathway: NAD(+) biosynthesis (cofactor biosynthesis) in Paludibacterium denitrificans.
